Thiamine diphosphate biosynthesis in Allosphingosinicella ginsenosidimutans

Class: Cofactor biosynthesis. Proteins placed by automatic annotation (unreviewed entries).

Sub-pathway: thiamine phosphate from 4-amino-2-methyl-5-diphosphomethylpyrimidine and 4-methyl-5-(2-phosphoethyl)-thiazole
Step 1 of 1: thiamine phosphate synthase (EC 2.5.1.3). Genes: thiE (FRZ32_13310, A0A5C6TVP0)
  2-[(2R,5Z)-2-carboxy-4-methylthiazol-5(2H)-ylidene]ethyl phosphate + 4-amino-2-methyl-5-(diphosphooxymethyl)pyrimidine + 2 H(+) = thiamine phosphate + CO2 + diphosphate [RHEA:47844]
  4-methyl-5-(2-phosphooxyethyl)-thiazole + 4-amino-2-methyl-5-(diphosphooxymethyl)pyrimidine + H(+) = thiamine phosphate + diphosphate [RHEA:22328]
  2-(2-carboxy-4-methylthiazol-5-yl)ethyl phosphate + 4-amino-2-methyl-5-(diphosphooxymethyl)pyrimidine + 2 H(+) = thiamine phosphate + CO2 + diphosphate [RHEA:47848]

Sub-pathway: thiamine diphosphate from thiamine phosphate
Step 1 of 1: thiamine-phosphate kinase (EC 2.7.4.16). Genes: thiL (FRZ32_06900, A0A5C6TSS3)
  thiamine phosphate + ATP = thiamine diphosphate + ADP [RHEA:15913]

Not placed at a step:
Member: phosphomethylpyrimidine synthase (EC 4.1.99.17). Genes: thiC (FRZ32_08790, A0A5C6TU52)
  5-amino-1-(5-phospho-beta-D-ribosyl)imidazole + S-adenosyl-L-methionine = 4-amino-2-methyl-5-(phosphooxymethyl)pyrimidine + CO + 5'-deoxyadenosine + formate + L-methionine + 3 H(+) [RHEA:24840]
Member: thiazole synthase (EC 2.8.1.10). Genes: thiG (FRZ32_14510, A0A5C6U009)
  [ThiS sulfur-carrier protein]-C-terminal-Gly-aminoethanethioate + 2-iminoacetate + 1-deoxy-D-xylulose 5-phosphate = [ThiS sulfur-carrier protein]-C-terminal Gly-Gly + 2-[(2R,5Z)-2-carboxy-4-methylthiazol-5(2H)-ylidene]ethyl phosphate + 2 H2O + H(+) [RHEA:26297]
Other members. Genes: thiD (FRZ32_00955, A0A5C6TYW7)
